Fatty acid beta-oxidation in Brevibacterium aurantiacum

Class: Lipid metabolism. Proteins placed by automatic annotation (unreviewed entries).

Member: 3-hydroxyacyl-CoA dehydrogenase (EC 1.1.1.35). Genes: BAUR9175_02580 (A0A2A3ZPZ8), FO013_08345 (A0A556CHB5)
  a (3S)-3-hydroxyacyl-CoA + NAD(+) = a 3-oxoacyl-CoA + NADH + H(+) [RHEA:22432]
Other members. Genes: BAUR9175_01714 (A0A2H1IUP2), FO013_18000 (A0A556C777)
